AGORA2 Clostridiales incertae sedis nov ERR2221277: genome-scale metabolic model of Clostridiales incertae sedis nov ERR2221277 (version 2.01)
AGORA2 reconstructs the metabolism of human-associated microbes: drafts from KBase/ModelSEED refined with the DEMETER pipeline (Heinken et al. 2023, PMID 36658342).

The model has 965 reactions, 913 metabolites and 824 genes. Metabolites by compartment: cytosol 820, extracellular space 93.

Subsystems (reactions, genes):
- Glycerophospholipid metabolism: 112, 17
- Transport, extracellular: 105, 176
- Exchange/demand reaction: 100, 98
- Fatty acid synthesis: 69, 14
- Nucleotide interconversion: 53, 34
- Cell wall biosynthesis: 46, 38
- Glycolysis/gluconeogenesis: 26, 24
- Vitamin B12 metabolism: 25, 17
- Valine, leucine, and isoleucine metabolism: 22, 24
- Pyrimidine synthesis: 22, 14
- Folate metabolism: 21, 18
- Peptide metabolism: 18, 3
- Pyruvate metabolism: 17, 37
- Methionine and cysteine metabolism: 17, 47
- Glycine, serine, alanine, and threonine metabolism: 16, 27
- Ubiquinone and other terpenoid-quinone biosynthesis: 15, 0
- Histidine metabolism: 15, 20
- NAD metabolism: 15, 16
- Terpenoid backbone biosynthesis: 14, 7
- Pyrimidine catabolism: 14, 10
- Arginine and proline metabolism: 13, 30
- Pentose phosphate pathway: 13, 13
- Purine synthesis: 12, 13
- Phenylalanine metabolism: 12, 38
- Lysine metabolism: 11, 33
- Butanoate metabolism: 10, 16
- Purine catabolism: 10, 10
- Vitamin B2 metabolism: 10, 10
- Fatty acid oxidation: 9, 10
- Citric acid cycle: 9, 14
- CoA synthesis: 9, 5
- Alanine and aspartate metabolism: 9, 36
- Thiamine metabolism: 7, 5
- Aminosugar metabolism: 7, 5
- Glutamate metabolism: 6, 9
- Reactions with no subsystem: 6, 6
- Tyrosine metabolism: 5, 33
- Urea cycle: 5, 23
- Glyoxylate and dicarboxylate metabolism: 5, 4
- Nucleotide salvage pathway: 4, 4
- Pentose and glucuronate interconversions: 4, 4
- Cholesterol metabolism: 4, 3
- Heme synthesis: 4, 8
- Propanoate metabolism: 3, 21
- Vitamin B6 metabolism: 3, 2
- Beta-alanine metabolism: 3, 3
- Tryptophan metabolism: 3, 8
- Biotin metabolism: 3, 2
- Glutathione metabolism: 2, 3
- Others: 2, 9
- Fructose and mannose metabolism: 2, 3
- Galactose metabolism: 2, 1
- Benzoate degradation: 1, 1
- Phosphonate and phosphinate metabolism: 1, 1
- Tetrahydrobiopterin metabolism: 1, 1
- Miscellaneous: 1, 1
- Nitrogen metabolism: 1, 1
- Inorganic ion metabolism: 1, 1
- Geraniol degradation: 1, 1
- Squalene and cholesterol synthesis: 1, 0
- Starch and sucrose metabolism: 1, 1
- Unassigned: 1, 2
- Aminophosphonate metabolism: 1, 1
- Oxidative phosphorylation: 1, 1
- Lipoate metabolism: 1, 2
- ROS detoxification: 1, 1
- Sulfur metabolism: 1, 2
- CoA catabolism: 1, 1